67826.48 (emmamglass/ProbioticsAndWomensHealth): Limonene and pinene degradation
Organism: Citrobacter sedlakii
8 reactions and 9 genes.
The model file names no subsystems; reactions are grouped by the subsystem or pathway that their identifiers have in BiGG, VMH, KEGG or MetaCyc, so a group may be only a fragment of its pathway.
Gene identifiers with a prefix, such as kphy:AOZ06_24390, appear to be sequence matches in KEGG and can belong to other species.

1. Perillyl-alcohol:NAD+ oxidoreductase, EC 1.1.1.144
   Perillyl alcohol + NAD <-> Perillaldehyde + NADH + H+  (cytosol)
   Genes: ag:AAC25032

2. 4-isopropenyl-7-methyloxepan-2-one lactonohydrolase, EC 3.1.1.83
   (4S,7R)-4-Isopropenyl-7-methyl-2-oxo-oxepanone + H2O -> (3S)-6-Hydroxy-3-isopropenyl-heptanoate + H+  (cytosol)
   Genes: kphy:AOZ06_24390 or lmoi:VV02_08280 or aid:CTZ23_00565 or ova:OBV_06920 or lmoi:VV02_16325

3. trans-2-Methyl-5-isopropylhexa-2,5-dienoyl-CoA hydro-lyase, EC 4.2.1.17
   trans-2-Methyl-5-isopropylhexa-2,5-dienoyl-CoA + H2O <-> 3-Hydroxy-2,6-dimethyl-5-methylene-heptanoyl-CoA  (cytosol)
   Genes: cfar:CI104_24650 or caf:AL524_10335

4. cis-2-Methyl-5-isopropylhexa-2,5-dienoyl-CoA hydro-lyase, EC 4.2.1.17
   cis-2-Methyl-5-isopropylhexa-2,5-dienoyl-CoA + H2O <-> 3-Hydroxy-2,6-dimethyl-5-methylene-heptanoyl-CoA  (cytosol)
   Genes: cfar:CI104_24650 or caf:AL524_10335

5. limonene,NADPH:oxygen oxidoreductase, EC 1.14.13.107
   (+)-Limonene + NADPH + O2 + H+ -> Limonene oxide + H2O + NADP  (cytosol)
   Genes: mthn:4412656_02907

6. (S)-limonene,NADH:oxygen oxidoreductase, EC 1.14.13.107
   NADH + O2 + H+ + Limonene -> (4S)-Limonene-1,2-epoxide + H2O + NAD  (cytosol)
   Genes: mthn:4412656_02907

7. Limonene 1,2-Monooxygenase, EC 1.14.13.107
   NADH + O2 + H+ + (+)-Limonene -> H2O + NAD + Limonene oxide  (cytosol)
   Genes: mthn:4412656_02907

8. (S)-limonene,NADPH:oxygen oxidoreductase, EC 1.14.13.107
   NADPH + O2 + H+ + Limonene -> H2O + NADP + (4S)-Limonene-1,2-epoxide  (cytosol)
   Genes: mthn:4412656_02907